MapMan bin: Phytohormone action > cytokinin > perception and signal transduction > signal transducer (AHP)
Species: Solanum tuberosum
Database: MapMan bin assignment (PLAZA 5.0)
Identifier: 11.4.2.2
Parent bin: Phytohormone action > cytokinin > perception and signal transduction

Genes assigned to this bin (7):
- LOC102590747 (histidine-containing phosphotransfer protein 1)
- LOC102589200 (pseudo histidine-containing phosphotransfer protein 2-like)
- PGSC0003DMG400028593
- LOC102584884 (histidine-containing phosphotransfer protein 4-like)
- PGSC0003DMG400000638
- PGSC0003DMG400043646
- LOC102603297 (histidine-containing phosphotransfer protein 1-like)
